Rubisco shunt

Organism: Zostera marina
Source: ZmarinaCyc enzyme list, placed on PMN pathways by enzyme name (computationally predicted pathway/genome database)

Steps:
1. β-D-fructofuranose 6-phosphate + D-glyceraldehyde 3-phosphate <=> D-erythrose 4-phosphate + D-xylulose 5-phosphate (EC 2.2.1.1; 2TRANSKETO-RXN)
   enzyme: transketolase, encoded by Zosma06g29480, Zosma07g02190
2. β-D-fructofuranose 6-phosphate + D-erythrose 4-phosphate <=> D-sedoheptulose 7-phosphate + D-glyceraldehyde 3-phosphate (EC 2.2.1.2; TRANSALDOL-RXN)
   enzyme: transaldolase, encoded by Zosma03g22120
3. D-sedoheptulose 7-phosphate + D-glyceraldehyde 3-phosphate <=> D-ribose 5-phosphate + D-xylulose 5-phosphate (EC 2.2.1.1; 1TRANSKETO-RXN)
   enzyme: transketolase, encoded by Zosma06g29480, Zosma07g02190
4. D-ribose 5-phosphate <=> D-ribulose 5-phosphate (EC 5.3.1.6; RIB5PISOM-RXN)
   enzyme: ribose-5-phosphate isomerase, encoded by Zosma03g32890, Zosma03g01670
5. D-xylulose 5-phosphate <=> D-ribulose 5-phosphate (EC 5.1.3.1; RIBULP3EPIM-RXN)
   enzyme: ribulose-phosphate 3-epimerase, encoded by Zosma01g30030, Zosma01g30300, Zosma01g33970, Zosma03g00030
   follows step 3
6. D-ribulose 5-phosphate + ATP => H+ + D-ribulose-1,5-bisphosphate + ADP (EC 2.7.1.19; PHOSPHORIBULOKINASE-RXN)
   enzyme: phosphoribulokinase, encoded by Zosma06g02360, Zosma05g01220
   follows step 4
7. D-ribulose-1,5-bisphosphate + CO2 + H2O => 2 3-phospho-D-glycerate + 2 H+ (EC 4.1.1.39; RIBULOSE-BISPHOSPHATE-CARBOXYLASE-RXN)
   enzyme: ribulose bisphosphate carboxylase, encoded by Zosma1469g00040, Zosma1469g00050, Zosma03g12580, Zosma05g32400, Zosma06g00770, Zosma372g00170, Zosma372g00180, Zosma52g00450, Zosma52g00460, Zosma70g00120, Zosma838g00180, Zosma838g00190, Zosma848g00070, Zosma848g00080
8. 3-phospho-D-glycerate <=> 2-phospho-D-glycerate (EC 5.4.2.12; 3PGAREARR-RXN)
   enzyme: 2,3-bisphosphoglycerate-independent phosphoglycerate mutase, encoded by Zosma02g17200, Zosma03g04120
9. 2-phospho-D-glycerate <=> phosphoenolpyruvate + H2O (EC 4.2.1.11; 2PGADEHYDRAT-RXN)
   enzyme: enolase, encoded by Zosma03g16760, Zosma02g06090, Zosma02g18890, Zosma01g40970
   follows step 7
10. H+ + phosphoenolpyruvate + ADP => pyruvate + ATP (EC 2.7.1.40; PEPDEPHOS-RXN)
   enzyme: pyruvate kinase, encoded by Zosma02g04450, Zosma01g11740, Zosma05g23980, Zosma01g35050, Zosma02g17580, Zosma03g30410, Zosma04g16420, Zosma06g24120, Zosma07g01230, Zosma02g00810, Zosma05g03520, Zosma05g03590
   follows step 7

Genes (43): Zosma06g29480, Zosma07g02190, Zosma03g22120, Zosma03g32890, Zosma03g01670, Zosma01g30030, Zosma01g30300, Zosma01g33970, Zosma03g00030, Zosma06g02360, Zosma05g01220, Zosma1469g00040, Zosma1469g00050, Zosma03g12580, Zosma05g32400, Zosma06g00770, Zosma372g00170, Zosma372g00180, Zosma52g00450, Zosma52g00460, Zosma70g00120, Zosma838g00180, Zosma838g00190, Zosma848g00070, Zosma848g00080, Zosma02g17200, Zosma03g04120, Zosma03g16760, Zosma02g06090, Zosma02g18890, Zosma01g40970, Zosma02g04450, Zosma01g11740, Zosma05g23980, Zosma01g35050, Zosma02g17580, Zosma03g30410, Zosma04g16420, Zosma06g24120, Zosma07g01230, Zosma02g00810, Zosma05g03520, Zosma05g03590

Identifier: PWY-5723
Pathway class: Generation of Precursor Metabolites and Energy
Linked pathways: pyruvate -> pyruvate decarboxylation to acetyl CoA
Evidence in the reference record: computational

Summary (from the reference record of this pathway):
Oil is a major carbon reserve in most plant seeds. Conversion of carbohydrates to oil is generally achieved by glycolysis I (from glucose 6-phosphate) and glycolysis IV (plant cytosol). Pyruvate, the end product of glycolysis, is further decarboxylated to acetyl-CoA, the precursor for fatty acid and oil biosynthesis. However, in the process, one-third of carbon is lost as CO2. An elegant experiment recently reported by Schwender et. al.[PMID 15592419], illustrated the existence of a Rubisco shunt. Comparing to glycolysis, the Rubisco shunt results in an increase of carbon conversion efficiency, yielding 20% more acetyl-CoA with 40% less carbon loss. They further showed that in oilseed rape, the Rubisco shunt is responsible for the production of 37% -75% of phosphoglycerate in the developing embryo. There are three stages in the Rubisco shunt. Stage I is composed of the non-oxidative pentose phosphate pathway (in reverse direction of what is shown in pentose phosphate pathway (non-oxidative branch)), where a series re-arrangement of carbon skeleton converts the six-carbon sugar fructose-6-phosphate to the five-carbon sugar ribulose-5-phosphate. Ribulose-5-phosphate is further converted to ribulose-1,5-bisphosphate. The net change is: 5 fructose-6-phosphate = 6 ribulose-1,5-bisphosphate Stage II is catalyzed by the carboxylase activity of Rubisco, which fixes one molecule CO2 with one molecule ribulose-1,5-bisphosphate yielding two molecules three-carbon phosphoglycerate. The net change is: 6 ribulose-1,5-bisphosphate + 6 CO2 = 12 phosphoglycerate In stage III, phosphoglycerate is converted to pyruvate via the later steps of glycolysis. Pyruvate is further metabolized to acetyl-CoA which fuels fatty acid biosynthesis (fatty acid biosynthesis initiation I and seed oil (diacylglycerol and triacylglycerol biosynthesis) accumulation. The net change is: 12 phosphoglycerate = 12 acetyl-CoA + 12 CO2 Overall, the net carbon stoichiometry via Rubisco shunt is: 5 fructose-6-phosphate = 12 acetyl-CoA + 6 CO2 Comparing to glycolysis: 5 fructose-6-phosphate = 10 acetyl-CoA + 10 CO2 Thus Rubisco shunt allows the conversion of carbohydrate into 20% more acetyl-CoA than glycolysis, and has 40% less carbon loss as CO2. Note that there is no active Calvin-Benson-Bassham cycle following the Rubisco step in developing seeds. This allows the continuation of Rubisco shunt to stage III. The whole pathway is located in the plastid.
